1359168.3 (emmamglass/ProbioticsAndWomensHealth): Reactions with no subsystem
Organism: Orientia chuto str. Dubai
69 reactions and 30 genes.
The model names genes by KEGG entries, such as barc:AOA65_1904. These are probably homologs, not this organism's own genes.

1. (FeFe)-hydrogenase, EC 1.12.7.2, 1.12.99.-
   2 Reducedferredoxin + 2 H+ ⇌ 2 Oxidizedferredoxin + H2  (cytosol)
   Genes: barc:AOA65_1904 or thg:TCELL_1277 or cpo:COPRO5265_0933

2. 2-oxoglutarate synthase, EC 1.2.7.3
   CO2 + H+ + Succinyl-CoA + Reducedferredoxin ⇌ CoA + 2-Oxoglutarate + Oxidizedferredoxin  (cytosol)
   Genes: mmil:sm9_1878

3. rxn41598_c, EC 1.18.6.2
   40 H2O + 40 ATP + N2 + 12 Reduced-ferredoxins ⇌ 40 ADP + 40 Phosphate + 2 NH3 + 26 H+ + 3 H2 + 12 Oxidized-ferredoxins  (cytosol)

4. NADH:(quinone-acceptor) oxidoreductase, EC 1.6.5.2
   Vitamin K + NADH + H+ ⇌ Reduced Vitamin K + NAD  (cytosol)
   Genes: dat:HRM2_16600

5. ATP:adenylylsulfate 3'-phosphotransferase, EC 2.7.1.25
   ATP + Adenylylselenate ⇌ 3'-Phosphoadenylylselenate + ADP + H+  (cytosol)
   Genes: cad:Curi_c25190 or gfe:Gferi_06085 or tmo:TMO_0687 or mro:MROS_0864

6. Plastoquinol:oxidized-plastocyanin oxidoreductase, EC 1.10.9.1
   Plastoquinol-9 + 2 Oxidized plastocyanin ⇌ Plastoquinone A + 2 Reduced plastocyanin + 2 H+  (cytosol)
   Genes: syd:Syncc9605_0628

7. Plastoquinol:oxidized-plastocyanin oxidoreductase, EC 1.10.9.1
   Plastoquinol-1 + 2 Oxidized plastocyanin ⇌ Plastoquinone-1 + 2 H+ + 2 Reduced plastocyanin  (cytosol)
   Genes: syd:Syncc9605_0628

8. Aconitate Hydratase, Glyoxysome, EC 4.2.1.3
   Citrate ⇌ Isocitrate  (cytosol)
   Genes: hyf:DTO96_101282

9. Pled, EC 2.7.7.65
   2 GTP ⇌ cdiGMP + 2 PPi + 2 H+  (cytosol)
   Genes: vai:BU251_08530 or mev:Metev_1159

10. 1.3.1.10-RXN, EC 1.3.1.104, 1.3.1.39
   Acyl-[acyl-carrier protein] + NADP ⇌ trans-2,3-Dehydroacyl-[acyl-carrier protein] + NADPH + H+  (cytosol)
   Genes: ots:OTBS_0706

11. rxn03282, EC 1.1.1.1
   5beta-Cholestane-3alpha,7alpha,26-triol + NAD ⇌ 3alpha,7alpha-Dihydroxy-5beta-cholestan-26-al + NADH + H+  (cytosol)
   Genes: atu:Atu1595

12. [enzyme]-S-sulfanylcysteine:tRNA-uridine sulfurtransferase(ATP-hydrolysing), EC 2.8.1.4
   tRNA uridine + C15812 + ATP ⇌ tRNA containing s2U + C15811 + PPi + AMP  (cytosol)
   Genes: rrd:RradSPS_1358 or ots:OTBS_2088

13. O3-Acetyl-L-serine acetate-lyase (adding hydrogen sulfide), EC 2.5.1.47, 2.5.1.49
   H2S2O3 + O-Acetyl-L-serine + trdrd ⇌ Acetate + Sulfite + L-Cysteine + H+ + trdox  (cytosol)
   Genes: thap:FNC98_15825

14. Threonine dehydrogenase
   H2O + NAD + L-Threonine ⇌ NADH + Acetate + Glycine + 2 H+  (cytosol)

15. Protein biosynthesis
   0.25 L-Arginine + 0.5 L-Asparagine + 0.05 L-Histidine + 0.5 L-Leucine + 0.5 L-Lysine + 0.05 L-Tryptophan + 0.5 L-Alanine + 0.5 L-Aspartate + 0.05 L-Cysteine + 0.25 L-Glutamine + 0.5 L-Glutamate + 0.5 Glycine + 0.5 L-Isoleucine + 0.25 L-Methionine + 0.5 L-Phenylalanine + 0.25 L-Proline + 0.5 L-Serine + 0.5 L-Threonine + 0.25 L-Tyrosine + 0.5 L-Valine + H2O + 20 ATP → Protein biosynthesis + 20 ADP + 20 Phosphate  (cytosol)

16. Biomass Reaction
   0.4 Protein biosynthesis + 0.15 RNA transcription + 0.05 DNA replication + 0.05 Lipid + 0.2 Cofactor Pool + 20 H2O + 20 ATP → Biomass + 20 ADP + 20 Phosphate  (cytosol)

17. Hydrogen Sulfide Nadp Oxidoreductase
   3 H2O + NADP + H2S ⇌ NADPH + 5 H+ + Sulfite  (cytosol)

18. Cytochrome C Oxidase, EC 1.7.2.1, 1.9.3.1
   4 Cytochrome c2+ + O2 + 4 H+ ⇌ 4 Cytochrome c3+ + 2 H2O  (cytosol)
   Genes: ots:OTBS_0283 or ots:OTBS_1495 or ott:OTT_1196 or rhj:HZY79_01585

19. Ferrocytochrome C Oxygen Oxidoreductase
   3 O2 + 12 H+ + 4 Cytochrome c2+ ⇌ 6 H2O + 4 Cytochrome c3+  (cytosol)

20. Dihydrolipoamide Dehydrogenase, EC 1.8.1.4
   Dihydrolipoamide + NAD ⇌ Lipoamide + NADH + H+  (cytosol)
   Genes: ott:OTT_1546

21. ATP:N-acetyl-D-glucosamine 1-phosphotransferase, EC 2.7.1.162
   N-Acetyl-beta-D-glucosamine + ATP ⇌ 2-acetamido-2-deoxy-1-O-phosphonato-alpha-D-glucopyranose + ADP + H+  (cytosol)
   Genes: btr:BT_0030

22. Monocarboxylic acid amide amidohydrolase, EC 3.5.1.4
   Monocarboxylic acid amide + H2O ⇌ NH3 + Carboxylic acid  (cytosol)
   Genes: lagg:B0E33_10030

23. N-Acetylmuramoyl-Ala amidohydrolase, EC 3.5.1.28
   N-Acetylmuramoyl-Ala + H2O ⇌ N-Acetyl-D-muramoate + L-Alanine  (cytosol)
   Genes: rsn:RSPO_m00622

24. CTP:tRNA cytidylyltransferase, EC 2.7.7.72
   tRNA with a 3' cytidine + CTP ⇌ tRNA with a 3' CC + PPi + H+  (cytosol)
   Genes: mes:Meso_2176

25. ATP:tRNA adenylyltransferase, EC 2.7.7.72
   tRNA with a 3' CC + ATP ⇌ tRNA with a 3' CCA end + PPi + H+  (cytosol)
   Genes: mes:Meso_2176

26. 4-(phosphonooxy)threonine:NAD oxidoreductase, EC 1.1.1.262
   NAD + 4-(Phosphonooxy)-threonine → NADH + CO2 + 3-Amino-2-oxopropyl phosphate  (cytosol)
   Genes: rhj:HZY79_12550

27. Protein N6 Octanoyl Lysine Sulfur Sulfurtransferase
   2 S + S-Adenosyl-L-methionine + Protein N6-(octanoyl)lysine ⇌ Protein N6-(lipoyl)lysine + L-Methionine + H+ + 5'-Deoxyadenosine  (cytosol)
   Genes: ott:OTT_0086

28. 3'(2'),5'-BISPHOSPHATE-NUCLEOTIDASE-RXN, EC 3.1.3.7
   H2O + Adenosine 3-5-bisphosphate → Phosphate + AMP  (cytosol)
   Genes: dal:Dalk_2742

29. 4-Aminobenzoate Hydroxylase, EC 1.14.13.27
   ABEE + O2 + 2 H+ + NADH-P-OR-NOP ⇌ p-Aminophenol + H2O + CO2 + NAD(P)+  (cytosol)

30. Nitric Oxide,Nad(P)H:Oxygen Oxidoreductase, EC 1.14.12.17
   2 O2 + 2 NO + NADH-P-OR-NOP ⇌ H+ + 2 Nitrate + NAD(P)+  (cytosol)

31. rxn00750
   Dopaquinone + L-Glutamate → Pyrroloquinoline-quinone + 14 H+  (cytosol)

32. myristoyl-UDP-glucosyltransferase (monoglucosyl)
   1,2-Diacyl-sn-glycerol ditetradecanoyl + UDP-glucose ⇌ UDP + Monoglucosyl-1,2 dimyristoylglycerol  (cytosol)

33. myristoyl-UDP-glucosyltransferase (diglucosyl)
   Monoglucosyl-1,2 dimyristoylglycerol + UDP-glucose ⇌ Diglucosyl-1,2 dimyristoylglycerol + UDP  (cytosol)

34. Lipid composition
   0.005 Phosphatidylglycerophosphate ditetradecanoyl + 0.005 Phosphatidylglycerophosphate dihexadecanoyl + 0.005 Phosphatidylglycerol dioctadecanoyl + 0.005 Diglucosyl-1,2 dipalmitoylglycerol + 0.005 Diglucosyl-1,2 dimyristoylglycerol + 0.005 Monoglucosyl-1,2 dipalmitoylglycerol + 0.005 Monoglucosyl-1,2 dimyristoylglycerol → Lipid  (cytosol)

35. Lumped Isoleucine Synthesis, EC 1.1.1.86, 4.2.1.9
   NADPH + H+ + 2-Aceto-2-hydroxybutanoate ⇌ H2O + NADP + 3MOP  (cytosol)

36. Valine--Isoleucine Aminotransferase, EC 2.6.1.32
   L-Valine + 3MOP ⇌ 3-Methyl-2-oxobutanoate + L-Isoleucine  (cytosol)

37. 2-Methylpropanoyl-CoA CoA-carbonylmutase, EC 5.4.99.13
   Isobutyryl-CoA ⇌ Butyryl-CoA  (cytosol)

38. CDP-Diacylglycerol pyrophostatase (n-C14:0), EC 3.6.1.26
   CDP-1,2-ditetradecanoylglycerol + H2O ⇌ CMP + H+ + 1,2-ditetradecanoyl-sn-glycerol 3-phosphate  (cytosol)

39. Phospholipase A1 (phosphatidate, n-C14:0) (periplasm), EC 3.1.1.32
   1,2-ditetradecanoyl-sn-glycerol 3-phosphate + H2O ⇌ Myristic acid + 2-tetradecanoyl-sn-glycerol 3-phosphate + H+  (cytosol)

40. Lysophospholipase L2 (2-acylglycerophosphotidate, n-C14:0), EC 3.1.1.5
   H2O + 2-tetradecanoyl-sn-glycerol 3-phosphate ⇌ 2 H+ + Glycerol-3-phosphate + Myristic acid  (cytosol)

41. Lysophospholipase L2 (2-acylglycerophosphotidate, n-C18:0), EC 3.1.1.5
   2-octadecanoyl-sn-glycerol 3-phosphate + H2O ⇌ ocdca + 2 H+ + Glycerol-3-phosphate  (cytosol)

42. Phosphatidylglycerol synthase (n-C14:0), EC 2.7.8.5
   CDP-1,2-ditetradecanoylglycerol + Glycerol-3-phosphate ⇌ Phosphatidylglycerophosphate ditetradecanoyl + CMP  (cytosol)

43. Phosphatidylglycerol synthase (n-C16:0), EC 2.7.8.5
   CDP-1,2-dihexadecanoylglycerol + Glycerol-3-phosphate ⇌ Phosphatidylglycerophosphate dihexadecanoyl + CMP  (cytosol)

44. Lysophospholipase L2 (2-acylglycerophosphotidate, n-C16:0), EC 3.1.1.5
   H2O + 2-hexadecanoyl-sn-glycerol 3-phosphate ⇌ 2 H+ + Glycerol-3-phosphate + Palmitate  (cytosol)

45. Phospholipase A1 (phosphatidate, n-C16:0) (periplasm), EC 3.1.1.32
   1,2-dihexadecanoyl-sn-glycerol 3-phosphate + H2O ⇌ Palmitate + 2-hexadecanoyl-sn-glycerol 3-phosphate + H+  (cytosol)

46. Fatty acid oxidation (hexadecanoate:ubiquinone)
   7 H2O + ATP + 7 NAD + 8 CoA + Palmitate + 7 Ubiquinone-8 ⇌ 7 NADH + PPi + AMP + 8 Acetyl-CoA + 8 H+ + 7 Ubiquinol-8  (cytosol)

47. Fatty acid oxidation (tetradecanoate)
   6 NADH + PPi + AMP + 7 Acetyl-CoA + 7 H+ + 6 FADH2 → 6 H2O + ATP + 6 NAD + 7 CoA + 6 FAD + Myristic acid  (cytosol)

48. Cofactor Pool
   0.005 BIOT + 0.005 Mn2+ + 0.005 Ca2+ + 0.005 K+ + 0.005 PAN + 0.005 Pyridoxol + 0.005 Folate + 0.005 Nicotinamide + 0.005 ABEE + 0.005 Riboflavin + 0.005 Thiamin + 0.005 Co2+ + 0.005 Mg + 0.005 Na+ + 0.005 Fe2+ + 0.005 Cl- + 0.005 Acetyl-CoA + 0.0005 CoA + 0.0005 FAD + 0.005 NAD + 0.005 NADH + 0.005 NADP + 0.005 NADPH + 0.005 ATP + 0.005 ADP + 0.5 Phosphate + 0.005 PPi + 0.005 GTP + 0.005 GDP → Cofactor Pool  (cytosol)

49. Fatty acid oxidation (octadecanoate)
   8 NADH + PPi + AMP + 9 Acetyl-CoA + 9 H+ + 8 FADH2 → 8 H2O + ATP + 8 NAD + 9 CoA + 8 FAD + ocdca  (cytosol)

50. Phospholipase A1 (phosphatidate, n-C18:0) (periplasm), EC 3.1.1.32
   H2O + 1,2-dioctadecanoyl-sn-glycerol 3-phosphate ⇌ H+ + ocdca + 2-octadecanoyl-sn-glycerol 3-phosphate  (cytosol)

51. diacylglycerol kinase (n-C14:0), EC 2.7.1.107
   ATP + 1,2-Diacyl-sn-glycerol ditetradecanoyl ⇌ ADP + 1,2-ditetradecanoyl-sn-glycerol 3-phosphate  (cytosol)

52. diacylglycerol kinase (n-C16:0), EC 2.7.1.107
   1,2-Diacyl-sn-glycerol dihexadecanoyl + ATP ⇌ ADP + 1,2-dihexadecanoyl-sn-glycerol 3-phosphate  (cytosol)

53. CDP-Diacylglycerol pyrophostatase (n-C16:0), EC 3.6.1.26
   CDP-1,2-dihexadecanoylglycerol + H2O ⇌ CMP + H+ + 1,2-dihexadecanoyl-sn-glycerol 3-phosphate  (cytosol)

54. Methenyltetrahydrofolate cyclohydrolase, EC 3.5.4.9
   H2O + 5-Methyltetrahydrofolate → 4 H+ + 10-Formyltetrahydrofolate  (cytosol)

55. palmitoyl-UDP-glucosyltransferase (monoglucosyl)
   UDP-glucose + 1,2-Diacyl-sn-glycerol dihexadecanoyl ⇌ UDP + Monoglucosyl-1,2 dipalmitoylglycerol  (cytosol)

56. palmitoyl-UDP-glucosyltransferase (diglucosyl)
   UDP-glucose + Monoglucosyl-1,2 dipalmitoylglycerol ⇌ Diglucosyl-1,2 dipalmitoylglycerol + UDP  (cytosol)

57. rxn40643_c, EC 1.14.14.47
   3 Reduced-flavodoxins + 4 O2 + 2 L-Arginine + 4 H+ ⇌ 3 Oxidized-flavodoxins + 4 H2O + 2 Citrulline + 2 NO  (cytosol)

58. proline oxidase, EC 1.5.1.2
   L-Proline + Ubiquinone-8 → Ubiquinol-8 + H+ + 1-Pyrroline-5-carboxylate  (cytosol)

59. RNA transcription
   0.5 CTP + 0.5 UTP + 2 ATP + 0.5 GTP + H2O → RNA transcription + 2 ADP + 2 Phosphate + PPi  (cytosol)

60. Sodium Pump, EC 3.6.3.9, 7.2.2.l
   H2O [extracellular] + ATP [cytosol] + 2 K+ [extracellular] + 3 Na+ [extracellular] ⇌ ADP [cytosol] + Phosphate [cytosol] + H+ [cytosol] + 2 K+ [cytosol] + 3 Na+ [cytosol]

61. protoporphyrinogen oxidase anaerobic
   ProtoporphyrinogenIX ⇌ 6 H+ + Protoporphyrin  (cytosol)

62. protoporphyrinogen oxidase (anaerobic), EC 1.3.3.4
   3 Fumarate + ProtoporphyrinogenIX ⇌ 3 Succinate + Protoporphyrin  (cytosol)

63. Glucose-6-Phosphate Isomerase, EC 5.3.1.9
   D-glucose-6-phosphate ⇌ D-fructose-6-phosphate  (cytosol)

64. fructose 6-phosphate aldolase
   D-fructose-6-phosphate ⇌ Glyceraldehyde3-phosphate + Glycerone  (cytosol)

65. Diphosphate--fructose-6-phosphate 1-phosphotransferase, EC 2.7.1.90
   PPi + D-fructose-6-phosphate ⇌ Phosphate + H+ + 1,6-di-O-phosphonato-beta-D-fructofuranose  (cytosol)

66. DNA replication
   dATP + 0.5 dCTP + TTP + 0.5 dGTP + 4 ATP + H2O → DNA replication + 4 ADP + 4 Phosphate + PPi  (cytosol)

67. Hydrogen selenide:NADP+ oxidoreductase, EC 1.8.1.2
   3 H2O + 3 NADPH + Selenide ⇌ 3 NADP + 10 H+ + Selenite  (cytosol)

68. cardiolipin hydrolase (periplasm, n-C18:0)
   cardiolipin tetraoctadecanoyl + H2O ⇌ 1,2-dioctadecanoyl-sn-glycerol 3-phosphate + Phosphatidylglycerol dioctadecanoyl  (cytosol)

69. cardiolipin synthase (periplasmic, n-C18:0)
   2 Phosphatidylglycerol dioctadecanoyl ⇌ Glycerol + cardiolipin tetraoctadecanoyl  (cytosol)

Genes: barc:AOA65_1904, thg:TCELL_1277, cpo:COPRO5265_0933, dat:HRM2_16600, cad:Curi_c25190, gfe:Gferi_06085, tmo:TMO_0687, mro:MROS_0864, syd:Syncc9605_0628, hyf:DTO96_101282, vai:BU251_08530, mev:Metev_1159, ots:OTBS_0706, atu:Atu1595, rrd:RradSPS_1358, ots:OTBS_2088, thap:FNC98_15825, ots:OTBS_0283, ots:OTBS_1495, ott:OTT_1196, rhj:HZY79_01585, ott:OTT_1546, btr:BT_0030, lagg:B0E33_10030, rsn:RSPO_m00622, mmil:sm9_1878, mes:Meso_2176, rhj:HZY79_12550, ott:OTT_0086, dal:Dalk_2742